Protoheme biosynthesis in Paenibacillus xerothermodurans

Class: Porphyrin-containing compound metabolism. Proteins placed by automatic annotation (unreviewed entries).

Member: coproporphyrinogen III oxidase (coproporphyrin-forming) (EC 1.3.3.15). Genes: CBW46_004065 (A0A2W1NEY8)
  coproporphyrinogen III + 3 O2 = coproporphyrin III + 3 H2O2 [RHEA:43436]
Member: coproporphyrin ferrochelatase (EC 4.99.1.9). Genes: cpfC (CBW46_015775, A0A2W1N9W4)
  Fe-coproporphyrin III + 2 H(+) = coproporphyrin III + Fe(2+) [RHEA:49572]
